Pathway: Nucleotide excision repair - Moraxella nasovis
KEGG pathway mns03420
Organism: Moraxella nasovis (Prokaryotes > Bacteria > other Gammaproteobacteria > Moraxella)
The steps and any description are KEGG's general ones. This genome's genes are matched to them by orthology.
Class: Genetic Information Processing > Replication and repair

Genes:
* mfd (LU293_09580): transcription-repair coupling factor [K03723; EC 5.6.2.4]
* uvrA (LU293_03700): excinuclease ABC subunit UvrA [K03701]
* uvrB (LU293_00495): excinuclease ABC subunit UvrB [K03702]
* uvrC (LU293_06985): excinuclease ABC subunit UvrC [K03703]
* polA (LU293_06325): DNA polymerase I [K02335; EC 2.7.7.7]
* ligA (LU293_05620): NAD-dependent DNA ligase LigA [K01972; EC 6.5.1.2]
